Pathway: Bacterial secretion system - Phyllobacterium pellucidum
KEGG pathway pped03070
Organism: Phyllobacterium pellucidum (Prokaryotes > Bacteria > Alphaproteobacteria > Phyllobacterium)
Projected from a reference pathway through KEGG orthologs, so not all of it need apply to this organism.
Only part of this genome's gene assignments is listed here.
Class: Environmental Information Processing > Membrane transport

[Genes]
  secA (LLE51_000150): preprotein translocase subunit SecA [K03070; EC 7.4.2.8]
  secB (LLE51_002575): preprotein translocase subunit SecB [K03071]
  secE (LLE51_011895): preprotein translocase subunit SecE [K03073]
  secG (LLE51_010545): preprotein translocase subunit SecG [K03075]
  secY (LLE51_011725): preprotein translocase subunit SecY [K03076]
  ffh (LLE51_001925): signal recognition particle subunit SRP54 [K03106; EC 3.6.5.4]
  ftsY (LLE51_002290): fused signal recognition particle receptor [K03110]
  tatB (LLE51_012400): sec-independent protein translocase protein TatB [K03117]
  tatC (LLE51_012395): sec-independent protein translocase protein TatC [K03118]
  yajC (LLE51_012355): preprotein translocase subunit YajC [K03210]
  yidC (LLE51_004850): YidC/Oxa1 family membrane protein insertase [K03217]
  secD (LLE51_012350): SecD/SecF fusion protein [K12257]
  secD (LLE51_014135): SecD/SecF fusion protein [K12257]
